Benzoate degradation in Klebsiella sp OBRC7
Subsystem of AGORA2 Klebsiella sp OBRC7, a genome-scale metabolic model of Klebsiella sp OBRC7, version 2.01. It holds 6 reactions and 11 genes.
Reactions are grouped by the subsystem they have in other AGORA2 strains.

1. 4-oxalocrotonate tautomerase (2HMCOXT), EC 5.3.2.6
   2-Hydroxymuconate ⇌ 4-Oxalocrotonate  (cytoplasm)
   Genes: HMPREF1144_RS06980 or HMPREF1144_RS11135

2. protocatechuate 3,4-dioxygenase (34DCCBR), EC 1.13.11.3
   Protocatechuate + O2 → 3-Carboxy-cis,cis-muconate + 2 H+  (cytoplasm)
   Genes: HMPREF1144_RS12845 or HMPREF1144_RS12840

3. 2-Carboxy-2,5-dihydro-5-oxofuran-2-acetate lyase (decyclizing) (PCAB), EC 5.5.1.2
   2-Carboxy-2,5-dihydro-5-oxofuran-2-acetate ⇌ 3-Carboxy-cis,cis-muconate + H+  (cytoplasm)
   Genes: HMPREF1144_RS28125

4. 4-carboxymuconolactone decarboxylase (CMLDC), EC 4.1.1.44
   2-Carboxy-2,5-dihydro-5-oxofuran-2-acetate + H+ → 5-Oxo-4,5-dihydrofuran-2-acetate + CO2  (cytoplasm)
   Genes: HMPREF1144_RS18550 or HMPREF1144_RS07065 or HMPREF1144_RS28135 or HMPREF1144_RS15695

5. 3-oxoadipate enol-lactone hydrolase (OXOAEL), EC 3.1.1.24
   5-Oxo-4,5-dihydrofuran-2-acetate + H2O → 3-Oxoadipate + H+  (cytoplasm)
   Genes: HMPREF1144_RS28130

6. muconate cycloisomerase (MUCCYCI), EC 5.5.1.1
   cis,cis-Muconate + H+ ⇌ mucolactone  (cytoplasm)
   Genes: HMPREF1144_RS04360